Pathway: Homologous recombination - Methyloceanibacter caenitepidi
KEGG pathway mcg03440
Organism: Methyloceanibacter caenitepidi (Prokaryotes > Bacteria > Alphaproteobacteria > Methyloceanibacter)
Projected from a reference pathway through KEGG orthologs, so not all of it need apply to this organism.
Only part of this genome's gene assignments is listed here.
Class: Genetic Information Processing > Replication and repair

Genes:
  GL4_0700: polyribonucleotide nucleotidyltransferase [K00962; EC 2.7.7.8]
  GL4_3005: crossover junction endodeoxyribonuclease RuvC [K01159; EC 3.1.21.10]
  GL4_1389: DNA primase [K02316; EC 2.7.7.101]
  GL4_0592: DNA polymerase I [K02335; EC 2.7.7.7]
  GL4_2089: DNA polymerase III subunit alpha [K02337; EC 2.7.7.7]
  GL4_0681: DNA polymerase III subunit beta [K02338; EC 2.7.7.7]
  GL4_2421: DNA polymerase III subunit chi [K02339; EC 2.7.7.7]
  GL4_0333: DNA polymerase III subunit delta [K02340; EC 2.7.7.7]
  GL4_2183: DNA polymerase III subunit delta' [K02341; EC 2.7.7.7]
  GL4_0317: DNA polymerase III subunit epsilon [K02342; EC 2.7.7.7]
  GL4_0756: DNA polymerase III subunit gamma/tau [K02343; EC 2.7.7.7]
  GL4_1874: single-strand DNA-binding protein [K03111]
  GL4_1112: DNA repair protein SbcC/Rad50 [K03546]
  GL4_1111: DNA repair protein SbcD/Mre11 [K03547]
  GL4_3004: holliday junction DNA helicase RuvA [K03550]
  GL4_3003: holliday junction DNA helicase RuvB [K03551; EC 5.6.2.4]
  GL4_1691: recombination protein RecA [K03553]
  GL4_1955: DNA repair protein RecO (recombination protein O) [K03584]
  GL4_0680: DNA replication and repair protein RecF [K03629]
  GL4_1586: DNA repair protein RecN (Recombination protein N) [K03631]
  GL4_1917: ATP-dependent DNA helicase RecG [K03655; EC 5.6.2.4]
  GL4_1592: ATP-dependent DNA helicase UvrD/PcrA/SRS2 [K03657; EC 5.6.2.4]
  GL4_0112: primosomal protein N' (replication factor Y) (superfamily II helicase) [K04066; EC 5.6.2.4]
  GL4_0759: recombination protein RecR [K06187]
  GL4_2016: single-stranded-DNA-specific exonuclease [K07462; EC 3.1.-.-]
  GL4_1871: ATP-dependent DNA helicase PIF1 [K15255; EC 5.6.2.3]
  GL4_0565: ATP-dependent helicase/nuclease subunit A [K16898; EC 5.6.2.4, 3.1.-.-]
  GL4_0566: ATP-dependent helicase/nuclease subunit B [K16899; EC 5.6.2.4, 3.1.-.-]
